MapMan bin: Vesicle trafficking > post-Golgi trafficking > target membrane fusion > membrane fusion complexes > Qc-type SNARE components > SYP7-group component
Species: Glycine max
Database: MapMan bin assignment (PLAZA 5.0)
Identifier: 22.3.5.1.4.3
Parent bin: Vesicle trafficking > post-Golgi trafficking > target membrane fusion > membrane fusion complexes > Qc-type SNARE components

Genes assigned to this bin (6):
- LOC100804155 (syntaxin-71)
- LOC100819272 (syntaxin-71)
- LOC100777251 (syntaxin-71)
- LOC100817729 (syntaxin-71)
- LOC100780958 (syntaxin-71-like)
- LOC100786529 (syntaxin-71)
